Pyridoxine 5'-phosphate biosynthesis in Pseudomonas orientalis

Class: Cofactor biosynthesis. Proteins placed by automatic annotation (unreviewed entries).

Sub-pathway: pyridoxine 5'-phosphate from D-erythrose 4-phosphate
Step 2 of 5: 4-phosphoerythronate dehydrogenase (EC 1.1.1.290). Genes: pdxB (SAMN04490197_5429, A0A1H2I0K7)
  4-phospho-D-erythronate + NAD(+) = (R)-3-hydroxy-2-oxo-4-phosphooxybutanoate + NADH + H(+) [RHEA:18829]
Step 3 of 5: phosphoserine transaminase (EC 2.6.1.52). Genes: serC (SAMN04490197_5515, A0A8B3Y783)
  4-(phosphooxy)-L-threonine + 2-oxoglutarate = (R)-3-hydroxy-2-oxo-4-phosphooxybutanoate + L-glutamate [RHEA:16573]
  O-phospho-L-serine + 2-oxoglutarate = 3-phosphooxypyruvate + L-glutamate [RHEA:14329]
Step 4 of 5: 4-hydroxythreonine-4-phosphate dehydrogenase (EC 1.1.1.262). Genes: pdxA (SAMN04490197_3124, A0A1H2G0Q6)
  4-(phosphooxy)-L-threonine + NAD(+) = 3-amino-2-oxopropyl phosphate + CO2 + NADH [RHEA:32275]
Step 5 of 5: pyridoxine 5'-phosphate synthase (EC 2.6.99.2). Genes: pdxJ (SAMN04490197_5002, A0A1H2HMU7)
  3-amino-2-oxopropyl phosphate + 1-deoxy-D-xylulose 5-phosphate = pyridoxine 5'-phosphate + phosphate + 2 H2O + H(+) [RHEA:15265]
